Polycyclic aromatic hydrocarbon degradation - Paenibacillus yonginensis
KEGG pathway pyg00624
Organism: Paenibacillus yonginensis (Prokaryotes > Bacteria > Bacilli > Paenibacillus)
Genes are placed on KEGG's reference pathway by orthology. The organism may not use every step.
Class: Metabolism > Xenobiotics biodegradation and metabolism

## Reactions
4,5-Dihydroxyphthalate => 3,4-Dihydroxybenzoate. 4,5-Dihydroxyphthalate <=> 3,4-Dihydroxybenzoate + CO2 (R01635, EC 4.1.1.55). Catalysed by 4,5-dihydroxyphthalate decarboxylase: AWM70_00715.
4-Hydroxyphthalate => 3-Hydroxybenzoate. 4-Hydroxyphthalate <=> 3-Hydroxybenzoate + CO2 (R05375, EC 4.1.1.55). Catalysed by 4,5-dihydroxyphthalate decarboxylase: AWM70_00715.
